cinnamoyl-CoA biosynthesis

Organism: Sorghum bicolor
Source: SorghumBicolorCyc table of 20230103 (computationally predicted pathway/genome database)

Steps:
1. L-phenylalanine => trans-cinnamate + ammonium (EC 4.3.1.25, 4.3.1.24; PHENYLALANINE-AMMONIA-LYASE-RXN)
   enzyme: phenylalanine ammonia-lyase, encoded by Sobic.004G220700, Sobic.004G220400, Sobic.004G220500, Sobic.004G220300, Sobic.004G220600, Sobic.001G160500, Sobic.006G148800, Sobic.006G148900
2. trans-cinnamate + coenzyme A + ATP => (E)-cinnamoyl-CoA + AMP + diphosphate (EC 6.2.1; RXN-2001)
   enzyme: cinnamate:CoA ligase, encoded by Sobic.001G518800

Genes (9): Sobic.004G220700, Sobic.004G220400, Sobic.004G220500, Sobic.004G220300, Sobic.004G220600, Sobic.001G160500, Sobic.006G148800, Sobic.006G148900, Sobic.001G518800

Identifier: PWY-6457
Synonyms: (E)-cinnamoyl-CoA biosynthesis; trans-cinnamoyl-coenzyme A biosynthesis; cinnamoyl-CoA biosynthesis
Pathway class: Aromatic Compound Biosynthesis; Cinnamate Biosynthesis
Part of: benzoate biosynthesis I (CoA-dependent, β-oxidative)
Linked pathways: salicylate -> volatile benzenoid biosynthesis I (ester formation); benzoyl-CoA -> volatile benzenoid biosynthesis I (ester formation)
Evidence in the reference record: experimental
References: PMID 12502351, 12082112, 12511484, 19896942

Summary (from the reference record of this pathway):
General Background (E)-cinnamoyl-CoA and the closely related compound, 4-coumaroyl-CoA are important precursors to a number of compound classes, including phenylpropanoids, flavonoids, and volatile benzenoids in plants and polyketides in plants and bacteria [PMID 12502351, 19258320]. Members of these classes can play many roles, for instance as defense, signaling, pigment, and aroma compounds. About This Pathway Both (E)-cinnamoyl-CoA and 4-coumaroyl-CoA are derived from trans-cinnamate produced from L-phenylalanine by the activity of a phenylalanine ammonia lysase (PAL). Their only structural difference is the presence of a hydroxyl group in the 4-position on the benzene ring. If the hydroxyl group is added directly to trans-cinnamate, then 4-coumaroyl-CoA can be made without a (E)-cinnamoyl-CoA intermediate (see phenylpropanoid biosynthesis, initial reactions and phenylpropanoid biosynthesis). However, as shown in this pathway, trans-cinnamate can be also be a direct substrate for a CoA ligase. In some cases, the (E)-cinnamoyl-CoA generated by this enzyme may be used directly in secondary metabolic pathways (e.g. benzoate biosynthesis I (CoA-dependent, β-oxidative), pinobanksin biosynthesis), however, it may also be used to produce 4-coumaroyl-CoA through a late hydroxylation (e.g. curcuminoid biosynthesis). Although PAL has been well-characterized in plants since its initial discovery in 1961 [PMID 14458851], it wasn't until much later than an enzyme believed to be responsible for catalyzing the second step in this pathway was first identified in bacteria [PMID 12502351]. In plants, the first step in this pathway is often rate limiting, for example, in the production of flavonoids. Therefore, expression levels and activity levels of PAL are often highly regulated and changes are induced by different stresses (rev. in [PMID 17612622], ex. in [PMID 16456646]).
